# Protein modification > phosphorylation > CMGC protein kinase superfamily

Organism: Selaginella moellendorffii
Source: MapMan bin assignment (PLAZA 5.0)

Protein modification > phosphorylation > CMGC protein kinase superfamily > CDK protein kinase families (11):
SMO119G0153, SMO143G0289, SMO145G0249, SMO203G0017, SMO203G0265, SMO340G0302, SMO347G0214, SMO356G0285, SMO356G0704, SMO358G0017, SMO367G0159

Protein modification > phosphorylation > CMGC protein kinase superfamily > protein kinase (CLK/LAMMER) (3):
- SMO200G0246
- SMO347G0117
- SMO167G0039

Protein modification > phosphorylation > CMGC protein kinase superfamily > protein kinase (DYRK) (8):
SMO111G0170, SMO118G0115, SMO144G0173, SMO200G0029, SMO351G0064, SMO351G0350, SMO367G0689, SMO367G0988

Protein modification > phosphorylation > CMGC protein kinase superfamily > protein kinase (GSK) (2):
- SMO331G0052
- SMO244G0009

Protein modification > phosphorylation > CMGC protein kinase superfamily > protein kinase (SRPK) (2):
- SMO197G0021
- SMO203G0262

Protein modification > phosphorylation > CMGC protein kinase superfamily > protein kinase (MAPK) (6):
- SMO134G0203
- SMO174G0116
- SMO174G0234
- SMO353G0376
- SMO367G1047
- SMO367G1137

Protein modification > phosphorylation > CMGC protein kinase superfamily > protein kinase (RCK) (2):
SMO172G0127, SMO174G0258

Protein modification > phosphorylation > CMGC protein kinase superfamily > protein kinase (STN) (4):
SMO115G0202, SMO115G0306, SMO364G0095, SMO367G1145

Protein modification > phosphorylation > CMGC protein kinase superfamily > CK-II protein kinase heterodimer (4):
- SMO361G0662
- SMO115G0052
- SMO119G0456
- SMO114G0061

Identifier: 18.4.3
Parent bin: Protein modification > phosphorylation
Child terms with annotated genes: Protein modification > phosphorylation > CMGC protein kinase superfamily > CDK protein kinase families (11); Protein modification > phosphorylation > CMGC protein kinase superfamily > protein kinase (CLK/LAMMER) (3); Protein modification > phosphorylation > CMGC protein kinase superfamily > protein kinase (DYRK) (8); Protein modification > phosphorylation > CMGC protein kinase superfamily > protein kinase (GSK) (2); Protein modification > phosphorylation > CMGC protein kinase superfamily > protein kinase (SRPK) (2); Protein modification > phosphorylation > CMGC protein kinase superfamily > protein kinase (MAPK) (6); Protein modification > phosphorylation > CMGC protein kinase superfamily > protein kinase (RCK) (2); Protein modification > phosphorylation > CMGC protein kinase superfamily > protein kinase (STN) (4); Protein modification > phosphorylation > CMGC protein kinase superfamily > CK-II protein kinase heterodimer (4)
